Organism: Sorghum bicolor
Source: SorghumBicolorCyc table of 20230103 (computationally predicted pathway/genome database)

Steps:
1. (2E,6E)-farnesyl diphosphate + 5 3-methylbut-3-en-1-yl diphosphate => all-trans-octaprenyl diphosphate + 5 diphosphate (EC 2.5.1.90)
   enzyme: all-trans-octaprenyl-diphosphate synthase, encoded by Sobic.009G246400

Genes (1): Sobic.009G246400

Pathway name: octaprenyl diphosphate biosynthesis

Identifier: PWY-5783
Pathway class: All-trans Polyprenyl Diphosphate Biosynthesis
Linked pathways: all-trans-octaprenyl diphosphate -> demethylmenaquinol-8 biosynthesis I; (2E,6E)-farnesyl diphosphate -> trans, trans-farnesyl diphosphate biosynthesis; all-trans-octaprenyl diphosphate -> demethylmenaquinol-8 biosynthesis I -> ubiquinol-8 biosynthesis (early decarboxylation)
Evidence in the reference record: experimental

Summary (from the reference record of this pathway):
In this pathway multiple units of isopentenyl diphosphate (IPP) undergo a series of polymerizations to form a polyisoprenoid chain.

The sequential addition of isoprenyl units to (2E,6E)-farnesyl diphosphate is performed by polyprenyl diphosphate synthase enzymes such as the Escherichia coli enzyme octaprenyl diphosphate synthase.

Additional isoprenoid units are added to a maximal length that is determined by the specific enzyme. Most organisms generate polyprenyl chains of predominantly one length. Once completed, the polyprenyl chain is incorporated into other molecules, such as quinones. The enzyme that attaches the polyprenyl chain to the quinone precursor molecule does not have a preference towards a particular length. Thus, the length of the polyprenyl chain in the mature quinone molecule is determined by the predominant polyprenyl diphosphate synthase enzyme of the organism.

In most organisms there is one type of a predominant quinone, with a specific polyprenyl chain length. However, most organisms also have minor amounts of quinones with a different polyprenyl chain length. Quinones containing chains of 8 prenyl units are found in all kingdoms of life. They are particularly common among the Archaea (in the form of menaquinone-8) and the Enterobacteriaceae. For a review detailing the distribution of polyprenyl chain length in different bacteria, see [PMID 7022156].

In Escherichia coli K-12 the initial addition of two isoprenyl units to form (2E,6E)-farnesyl diphosphate is catalyzed by geranyl diphosphate synthase / farnesyl diphosphate synthase, encoded by ispA. Additional isoprenoid units are added sequentially to a maximal length of 8 units by octaprenyl diphosphate synthase, encoded by ispB.
